One subsystem of EMBL GEMs Erwinia gerundensis, a genome-scale metabolic model of Erwinia gerundensis: 16 reactions and 19 genes.
The model file names no subsystems; reactions are grouped by the subsystem or pathway that their identifiers have in BiGG, VMH, KEGG or MetaCyc, so a group may be only a fragment of its pathway.

1. Dihydroxy-acid dehydratase (2,3-dihydroxy-3-methylbutanoate), EC 4.2.1.9
   (R)-2,3-Dihydroxy-3-methylbutanoate → 3-Methyl-2-oxobutanoate + H2O  (cytosol)
   Genes: ilvD

2. 2-isopropylmalate synthase, EC 2.3.3.13
   3-Methyl-2-oxobutanoate + Acetyl-CoA + H2O → 3-Carboxy-3-hydroxy-4-methylpentanoate + CoA + H+  (cytosol)
   Genes: leuA or WP_067436284.1

3. 2-isopropylmalate hydratase, EC 4.2.1.33
   2-Isopropylmaleate + H2O ⇌ 3-Carboxy-3-hydroxy-4-methylpentanoate  (cytosol)
   Genes: WP_067427931.1 and WP_067427932.1

4. Valine transaminase, EC 2.6.1.6
   2-Oxoglutarate + L-Valine ⇌ 3-Methyl-2-oxobutanoate + L-Glutamate  (cytosol)
   Genes: ilvE

5. Valine-pyruvate aminotransferase, EC 2.6.1.66
   3-Methyl-2-oxobutanoate + L-Alanine → Pyruvate + L-Valine  (cytosol)
   Genes: WP_067434900.1 or J9874_RS11170

6. 2-aceto-2-hydroxybutanoate synthase, EC 2.2.1.6
   2-Oxobutanoate + H+ + Pyruvate → (S)-2-Aceto-2-hydroxybutanoate + CO2  (cytosol)
   Genes: alsS or (ilvG and ilvM) or (WP_067427937.1 and ilvN)

7. Ketol-acid reductoisomerase (2-Acetolactate), EC 1.1.1.86
   (S)-2-Aceto-2-hydroxybutanoate + H+ + NADPH ⇌ (R)-2,3-Dihydroxy-3-methylpentanoate + NADP+  (cytosol)
   Genes: ilvC

8. Dihydroxy-acid dehydratase (2,3-dihydroxy-3-methylpentanoate), EC 4.2.1.9
   (R)-2,3-Dihydroxy-3-methylpentanoate → (S)-3-Methyl-2-oxopentanoate + H2O  (cytosol)
   Genes: ilvD

9. Isoleucine transaminase, EC 2.6.1.42
   2-Oxoglutarate + L-Isoleucine ⇌ (S)-3-Methyl-2-oxopentanoate + L-Glutamate  (cytosol)
   Genes: ilvE

10. Leucine transaminase (irreversible), EC 2.6.1.67
   4-Methyl-2-oxopentanoate + L-Glutamate → 2-Oxoglutarate + L-Leucine  (cytosol)
   Genes: ilvE or WP_067434221.1

11. Acetolactate synthase, EC 2.2.1.6
   H+ + 2 Pyruvate → (S)-2-Acetolactate + CO2  (cytosol)
   Genes: alsS or (ilvG and ilvM) or (WP_067427937.1 and ilvN)

12. Ketol-acid reductoisomerase (2,3-dihydroxy-3-methylbutanoate), EC 1.1.1.86
   (R)-2,3-Dihydroxy-3-methylbutanoate + NADP+ ⇌ (S)-2-Acetolactate + H+ + NADPH  (cytosol)
   Genes: ilvC

13. 3-isopropylmalate dehydrogenase, EC 1.1.1.85
   3-Carboxy-2-hydroxy-4-methylpentanoate + NAD+ → 3-Carboxy-4-methyl-2-oxopentanoate + H+ + NADH  (cytosol)
   Genes: WP_067427933.1

14. 2-Oxo-4-methyl-3-carboxypentanoate decarboxylation, EC 1.1.1.85
   3-Carboxy-4-methyl-2-oxopentanoate + H+ → 4-Methyl-2-oxopentanoate + CO2  (cytosol)
   Genes: WP_067427933.1 (can also be spontaneous)

15. 3-isopropylmalate dehydratase, EC 4.2.1.33
   3-Carboxy-2-hydroxy-4-methylpentanoate ⇌ 2-Isopropylmaleate + H2O  (cytosol)
   Genes: WP_067427931.1 and WP_067427932.1

16. L-threonine deaminase, EC 4.3.1.19
   L-Threonine → 2-Oxobutanoate + Ammonium  (cytosol)
   Genes: ilvA or WP_067431210.1 or WP_071852579.1

Subsystem: Valine, leucine, and isoleucine metabolism